Pathway: Lipopolysaccharide biosynthesis - Yersinia rochesterensis
KEGG pathway ykr00540
Organism: Yersinia rochesterensis (Prokaryotes > Bacteria > Enterobacteria > Yersinia)
The steps and any description are KEGG's general ones. This genome's genes are matched to them by orthology.
Class: Metabolism > Glycan biosynthesis and metabolism

Lipopolysaccharide (LPS) is the major component of the outer membrane of Gram-negative bacteria consisting of three domains: a hydrophobic anchor called lipid A, a non-repeating core oligosaccharide (OS) and a repetitive glycan polymer called O-antigen or O-polysaccharide (O-PS). The enzymes for the biosynthesis of lipid A are well conserved among Gram-negative bacterial species. The core OS connecting lipid A with O-antigen is divided into inner and outer parts. Five core types, K-12 and R1-R4, are identified in Escherichia coli, with the common inner part composed of Kdo (ketodeoxyoctulosonic acid) and Hep (heptose) residues and the outer part made of various sugar residues. O-antigen is the most variable part used for serotyping of pathogenic Escherichia coli, where about 170 types are known. All three domains are involved in toxicity, pathogenicity, antimicrobial resistance and other activities.

[KDO2-lipid A biosynthesis, Raetz pathway, LpxL-LpxM type (module M00060, complete in this genome)]
Step 1: UDP-N-acetyl-alpha-D-glucosamine => UDP-3-O-(3-hydroxytetradecanoyl)-N-acetylglucosamine. (3R)-3-Hydroxytetradecanoyl-[acyl-carrier protein] + UDP-N-acetyl-alpha-D-glucosamine <=> Acyl-carrier protein + UDP-3-O-(3-hydroxytetradecanoyl)-N-acetylglucosamine (R04567, EC 2.3.1.129). Catalysed by UDP-N-acetylglucosamine acyltransferase: lpxA (CH54_593), lpxA (CH54_3532).
Step 2: UDP-3-O-(3-hydroxytetradecanoyl)-N-acetylglucosamine => UDP-3-O-(3-hydroxytetradecanoyl)-D-glucosamine. UDP-3-O-(3-hydroxytetradecanoyl)-N-acetylglucosamine + H2O <=> UDP-3-O-(3-hydroxytetradecanoyl)-D-glucosamine + Acetate (R04587, EC 3.5.1.108). Catalysed by UDP-3-O-[3-hydroxymyristoyl] N-acetylglucosamine deacetylase: lpxC (CH54_1773).
Step 3: UDP-3-O-(3-hydroxytetradecanoyl)-D-glucosamine => UDP-2,3-bis(3-hydroxytetradecanoyl)glucosamine. UDP-3-O-(3-hydroxytetradecanoyl)-D-glucosamine + (3R)-3-Hydroxytetradecanoyl-[acyl-carrier protein] <=> UDP-2,3-bis(3-hydroxytetradecanoyl)glucosamine + Acyl-carrier protein (R04550, EC 2.3.1.191). Catalysed by UDP-3-O-[3-hydroxymyristoyl] glucosamine N-acyltransferase: lpxD (CH54_3530).
Step 4: UDP-2,3-bis(3-hydroxytetradecanoyl)glucosamine => Lipid X. UDP-2,3-bis(3-hydroxytetradecanoyl)glucosamine + H2O <=> UMP + Lipid X (R04549, EC 3.6.1.54). Catalysed by UDP-2,3-diacylglucosamine hydrolase: lpxH (CH54_3759).
Step 5: UDP-2,3-bis(3-hydroxytetradecanoyl)glucosamine + Lipid X => Lipid A disaccharide. UDP-2,3-bis(3-hydroxytetradecanoyl)glucosamine + Lipid X <=> UDP + Lipid A disaccharide (R04606, EC 2.4.1.182). Catalysed by lipid-A-disaccharide synthase: lpxB (CH54_3533).
Step 6: Lipid A disaccharide => 2,3,2'3'-Tetrakis(3-hydroxytetradecanoyl)-D-glucosaminyl-1,6-beta-D-glucosamine 1,4'-bisphosphate. ATP + Lipid A disaccharide <=> ADP + 2,3,2'3'-Tetrakis(3-hydroxytetradecanoyl)-D-glucosaminyl-1,6-beta-D-glucosamine 1,4'-bisphosphate (R04657, EC 2.7.1.130). Catalysed by tetraacyldisaccharide 4'-kinase: lpxK (CH54_4100).
Step 7: 2,3,2'3'-Tetrakis(3-hydroxytetradecanoyl)-D-glucosaminyl-1,6-beta-D-glucosamine 1,4'-bisphosphate => 3-Deoxy-D-manno-octulosonyl-lipid IV(A). 2,3,2'3'-Tetrakis(3-hydroxytetradecanoyl)-D-glucosaminyl-1,6-beta-D-glucosamine 1,4'-bisphosphate + CMP-3-deoxy-D-manno-octulosonate <=> 3-Deoxy-D-manno-octulosonyl-lipid IV(A) + CMP (R04658, EC 2.4.99.12). Catalysed by 3-deoxy-D-manno-octulosonic-acid transferase: CH54_2651.
Step 8: 3-Deoxy-D-manno-octulosonyl-lipid IV(A) => KDO2-lipid IVA. 3-Deoxy-D-manno-octulosonyl-lipid IV(A) + CMP-3-deoxy-D-manno-octulosonate <=> KDO2-lipid IVA + CMP (R05074, EC 2.4.99.13). Catalysed by 3-deoxy-D-manno-octulosonic-acid transferase: CH54_2651.
Step 9: KDO2-lipid IVA => Lauroyl-KDO2-lipid IV(A). Dodecanoyl-[acyl-carrier protein] + KDO2-lipid IVA <=> Lauroyl-KDO2-lipid IV(A) + Acyl-carrier protein (R05146, EC 2.3.1.241). Catalysed by Kdo2-lipid IVA lauroyltransferase/acyltransferase: lpxL (CH54_59).
Step 10: Lauroyl-KDO2-lipid IV(A) => KDO2-lipid A. Tetradecanoyl-[acp] + Lauroyl-KDO2-lipid IV(A) <=> KDO2-lipid A + Acyl-carrier protein (R05075, EC 2.3.1.243). Catalysed by lauroyl-Kdo2-lipid IVA myristoyltransferase: msbB (CH54_615).

[Further reactions]
* 1-Dephospho-KDO2-lipid A => 1-PEtN-KDO2-lipid A. Phosphatidylethanolamine + 1-Dephospho-KDO2-lipid A <=> Diacylglycerol + 1-PEtN-KDO2-lipid A (R12202, EC 2.7.8.43). Catalysed by lipid A ethanolaminephosphotransferase: CH54_309.
* Undecaprenyl phosphate alpha-L-Ara4N + 2,3,2'3'-Tetrakis(3-hydroxytetradecanoyl)-D-glucosaminyl-1,6-beta-D-glucosamine 1,4'-bisphosphate => Lipid IIA. Undecaprenyl phosphate alpha-L-Ara4N + 2,3,2'3'-Tetrakis(3-hydroxytetradecanoyl)-D-glucosaminyl-1,6-beta-D-glucosamine 1,4'-bisphosphate <=> Lipid IIA + di-trans,poly-cis-Undecaprenyl phosphate (R09773, EC 2.4.2.43). Catalysed by 4-amino-4-deoxy-L-arabinose transferase: CH54_268.
* Lipid IIA => Lipid IIB. Palmitoylphosphatidylcholine + Lipid IIA <=> 2-Acyl-sn-glycero-3-phosphocholine + Lipid IIB (R12206, EC 2.3.1.251). Catalysed by lipid IVA palmitoyltransferase: CH54_151.
* 2,3,2'3'-Tetrakis(3-hydroxytetradecanoyl)-D-glucosaminyl-1,6-beta-D-glucosamine 1,4'-bisphosphate => Lipid IVB. Palmitoylphosphatidylcholine + 2,3,2'3'-Tetrakis(3-hydroxytetradecanoyl)-D-glucosaminyl-1,6-beta-D-glucosamine 1,4'-bisphosphate <=> 2-Acyl-sn-glycero-3-phosphocholine + Lipid IVB (R12187, EC 2.3.1.251). Catalysed by lipid IVA palmitoyltransferase: CH54_151.
* Undecaprenyl phosphate alpha-L-Ara4N + Lipid IVB => Lipid IIB. Undecaprenyl phosphate alpha-L-Ara4N + Lipid IVB <=> Lipid IIB + di-trans,poly-cis-Undecaprenyl phosphate (R12207, EC 2.4.2.43). Catalysed by 4-amino-4-deoxy-L-arabinose transferase: CH54_268.
* Deacyl-lipid IVA => Deacyl-lipid IVB. Palmitoylphosphatidylcholine + Deacyl-lipid IVA <=> 2-Acyl-sn-glycero-3-phosphocholine + Deacyl-lipid IVB (R12200, EC 2.3.1.251). Catalysed by lipid IVA palmitoyltransferase: CH54_151.
* KDO2-lipid IVA => (9Z)-Hexadec-9-enoyl-KDO2-lipid IV(A). Hexadecenoyl-[acyl-carrier protein] + KDO2-lipid IVA <=> (9Z)-Hexadec-9-enoyl-KDO2-lipid IV(A) + Acyl-carrier protein (R10906, EC 2.3.1.242). Catalysed by KDO2-lipid IV(A) palmitoleoyltransferase: lpxL (CH54_2951).
* (9Z)-Hexadec-9-enoyl-KDO2-lipid IV(A) => Palmitoleoyl-myristoyl-KDO2-lipid A. Tetradecanoyl-[acp] + (9Z)-Hexadec-9-enoyl-KDO2-lipid IV(A) <=> Palmitoleoyl-myristoyl-KDO2-lipid A + Acyl-carrier protein (R12197, EC 2.3.1.243). Catalysed by lauroyl-Kdo2-lipid IVA myristoyltransferase: msbB.
* Undecaprenyl phosphate alpha-L-Ara4N + KDO2-lipid A => alpha-Kdo-(2->4)-alpha-Kdo-(2->6)-[4-P-L-Ara4N]-lipid A. KDO2-lipid A + Undecaprenyl phosphate alpha-L-Ara4N <=> alpha-Kdo-(2->4)-alpha-Kdo-(2->6)-[4-P-L-Ara4N]-lipid A + di-trans,poly-cis-Undecaprenyl phosphate (R09781, EC 2.4.2.43). Catalysed by 4-amino-4-deoxy-L-arabinose transferase: CH54_268.
* KDO2-lipid A => PEtN-KDO2-lipid A. Phosphatidylethanolamine + KDO2-lipid A <=> 1,2-Diacyl-sn-glycerol + PEtN-KDO2-lipid A (R11204, EC 2.7.8.42). Catalysed by KDO II ethanolaminephosphotransferase: CH54_2427.
* KDO2-lipid A => KDO2-lipid A 1-(2-aminoethyl diphosphate). Phosphatidylethanolamine + KDO2-lipid A <=> Diacylglycerol + KDO2-lipid A 1-(2-aminoethyl diphosphate) (R11555, EC 2.7.8.43). Catalysed by lipid A ethanolaminephosphotransferase: CH54_309.
* KDO2-lipid A 1-(2-aminoethyl diphosphate) => KDO2-lipid A 1,4'-bis(2-aminoethyl diphosphate). Phosphatidylethanolamine + KDO2-lipid A 1-(2-aminoethyl diphosphate) <=> Diacylglycerol + KDO2-lipid A 1,4'-bis(2-aminoethyl diphosphate) (R11557, EC 2.7.8.43). Catalysed by lipid A ethanolaminephosphotransferase: CH54_309.
* KDO2-lipid A => (S)-2-Hydroxymyristate-modified lipid A. KDO2-lipid A + 2-Oxoglutarate + Oxygen <=> (S)-2-Hydroxymyristate-modified lipid A + Succinate + CO2 (R12210, EC 1.14.11.-). Catalysed by beta-hydroxylase: CH54_851.
* KDO2-lipid A => C16-KDO2-lipid A. Palmitoylphosphatidylcholine + KDO2-lipid A <=> 2-Acyl-sn-glycero-3-phosphocholine + C16-KDO2-lipid A (R12211, EC 2.3.1.251). Catalysed by lipid IVA palmitoyltransferase: CH54_151.
* D-Arabinose 5-phosphate => 3-Deoxy-D-manno-octulosonate 8-phosphate. 3-Deoxy-D-manno-octulosonate 8-phosphate + Orthophosphate <=> Phosphoenolpyruvate + D-Arabinose 5-phosphate + H2O (R03254, EC 2.5.1.55). Catalysed by 2-dehydro-3-deoxyphosphooctonate aldolase (KDO 8-P synthase): kdsA (CH54_651).
* 3-Deoxy-D-manno-octulosonate 8-phosphate => 3-Deoxy-D-manno-octulosonate. 3-Deoxy-D-manno-octulosonate 8-phosphate + H2O <=> 3-Deoxy-D-manno-octulosonate + Orthophosphate (R03350, EC 3.1.3.45). Catalysed by 3-deoxy-D-manno-octulosonate 8-phosphate phosphatase (KDO 8-P phosphatase): CH54_3015.
* 3-Deoxy-D-manno-octulosonate => CMP-3-deoxy-D-manno-octulosonate. CTP + 3-Deoxy-D-manno-octulosonate <=> Diphosphate + CMP-3-deoxy-D-manno-octulosonate (R03351, EC 2.7.7.38). Catalysed by 3-deoxy-manno-octulosonate cytidylyltransferase (CMP-KDO synthetase): kdsB (CH54_4104).
* Sedoheptulose 7-phosphate <=> D-glycero-beta-D-manno-Heptose 7-phosphate (R05645, EC 5.3.1.28). Catalysed by D-sedoheptulose 7-phosphate isomerase: gmhA (CH54_3580).
* D-glycero-beta-D-manno-Heptose 7-phosphate => D-glycero-beta-D-manno-Heptose 1,7-bisphosphate. ATP + D-glycero-beta-D-manno-Heptose 7-phosphate <=> ADP + D-glycero-beta-D-manno-Heptose 1,7-bisphosphate (R05646, EC 2.7.1.167). Catalysed by D-beta-D-heptose 7-phosphate kinase / D-beta-D-heptose 1-phosphate adenosyltransferase: rfaE1 (CH54_3114).
* D-glycero-beta-D-manno-Heptose 1,7-bisphosphate => D-glycero-beta-D-manno-Heptose 1-phosphate. D-glycero-beta-D-manno-Heptose 1,7-bisphosphate + H2O <=> D-glycero-beta-D-manno-Heptose 1-phosphate + Orthophosphate (R05647, EC 3.1.3.82). Catalysed by D-glycero-D-manno-heptose 1,7-bisphosphate phosphatase: gmhB (CH54_3554).
* D-glycero-beta-D-manno-Heptose 1-phosphate => ADP-D-glycero-beta-D-manno-heptose. ATP + D-glycero-beta-D-manno-Heptose 1-phosphate <=> Diphosphate + ADP-D-glycero-beta-D-manno-heptose (R05644, EC 2.7.7.70). Catalysed by D-beta-D-heptose 7-phosphate kinase / D-beta-D-heptose 1-phosphate adenosyltransferase: rfaE1.
* ADP-D-glycero-beta-D-manno-heptose <=> ADP-L-glycero-beta-D-manno-heptose (R05176, EC 5.1.3.20). Catalysed by ADP-L-glycero-D-manno-heptose 6-epimerase: rfaD (CH54_2654).
* Sedoheptulose 7-phosphate <=> D-glycero-alpha-D-manno-Heptose 7-phosphate (R09769, EC 5.3.1.28). Catalysed by D-sedoheptulose 7-phosphate isomerase: gmhA.
* D-glycero-alpha-D-manno-Heptose 1,7-bisphosphate => D-glycero-alpha-D-manno-Heptose 1-phosphate. D-glycero-alpha-D-manno-Heptose 1,7-bisphosphate + H2O <=> D-glycero-alpha-D-manno-Heptose 1-phosphate + Orthophosphate (R09771, EC 3.1.3.83). Catalysed by D-glycero-D-manno-heptose 1,7-bisphosphate phosphatase: gmhB.
* Octadecanoyl-[acyl-carrier protein] + H. pylori KDO2-lipid IVA <=> Stearoyl-KDO2-lipid IVA + Acyl-carrier protein (R12193, EC 2.3.1.-). Catalysed by Kdo2-lipid IVA lauroyltransferase/acyltransferase: lpxL.
* D-Arabinose 5-phosphate <=> D-Ribulose 5-phosphate (R01530, EC 5.3.1.13). Catalysed by arabinose-5-phosphate isomerase: CH54_3016.
* 3-Deoxy-D-manno-octulosonyl-lipid IV(A) + CMP-3-deoxy-D-manno-octulosonate <=> Di[3-deoxy-D-manno-octulosonyl]-lipid IV(A) + CMP (R06285, EC 2.4.99.13). Catalysed by 3-deoxy-D-manno-octulosonic-acid transferase: CH54_2651.

[Other genes on the map]
* waaC (CH54_2652): lipopolysaccharide heptosyltransferase I [K02841; EC 2.4.99.23]
* waaF (CH54_2653): lipopolysaccharide heptosyltransferase II [K02843; EC 2.4.99.24]
* rfaQ (CH54_1900): putative lipopolysaccharide heptosyltransferase III [K02849; EC 2.4.99.25]
* CH54_121: O-Antigen ligase family protein [K02847; EC 2.4.99.26]

[Compounds on the reference map, across all species]
UDP-N-acetyl-alpha-D-glucosamine; D-Ribulose 5-phosphate; Acyl-carrier protein; D-Arabinose 5-phosphate; 3-Deoxy-D-manno-octulosonate; Octadecanoyl-[acyl-carrier protein]; CMP-3-deoxy-D-manno-octulosonate; 3-Deoxy-D-manno-octulosonate 8-phosphate; UDP-2,3-bis(3-hydroxytetradecanoyl)glucosamine; UDP-3-O-(3-hydroxytetradecanoyl)-N-acetylglucosamine; Lipid X; 2,3,2'3'-Tetrakis(3-hydroxytetradecanoyl)-D-glucosaminyl-1,6-beta-D-glucosamine 1,4'-bisphosphate; Lipid A disaccharide; Dodecanoyl-[acyl-carrier protein]; Sedoheptulose 7-phosphate; Tetradecanoyl-[acp]; UDP-3-O-(3-hydroxytetradecanoyl)-D-glucosamine; 3-Deoxy-D-manno-octulosonyl-lipid IV(A); KDO2-lipid IVA; KDO2-lipid A; Lauroyl-KDO2-lipid IV(A); ADP-D-glycero-beta-D-manno-heptose; ADP-L-glycero-beta-D-manno-heptose; D-glycero-beta-D-manno-Heptose 7-phosphate; D-glycero-beta-D-manno-Heptose 1-phosphate; D-glycero-beta-D-manno-Heptose 1,7-bisphosphate; 4-O-Phospho-alpha-Kdo-(2->6)-lipid IVA; D-glycero-alpha-D-manno-Heptose 7-phosphate; D-glycero-alpha-D-manno-Heptose 1,7-bisphosphate; D-glycero-alpha-D-manno-Heptose 1-phosphate; GDP-D-glycero-alpha-D-manno-heptose; Lipid IIA; alpha-Kdo-(2->4)-alpha-Kdo-(2->6)-[4-P-L-Ara4N]-lipid A; (9Z)-Hexadec-9-enoyl-KDO2-lipid IV(A); KDO2-lipid A 1-diphosphate; PEtN-KDO2-lipid A; KDO2-lipid A 1-(2-aminoethyl diphosphate); KDO2-lipid A 1,4'-bis(2-aminoethyl diphosphate); Lipid IVB; Deacyl-lipid IVB; Deacyl-lipid IVA; H. pylori KDO2-lipid A; Palmitoleoyl-myristoyl-KDO2-lipid A; 3'-O-Deacylated KDO2-lipid A; C16-KDO2-lipid A; 1-Dephospho-KDO2-lipid A; 1-PEtN-KDO2-lipid A; 1-PEtN-KDO-lipid A; 4'-Dephosphorylated 1-PEtN-KDO-lipid A; H. pylori KDO-lipid A; Stearoyl-KDO2-lipid IVA; Lipid IIB; (S)-2-Hydroxymyristate-modified lipid A; H. pylori KDO2-lipid IVA

[Modules complete in this genome]
* KDO2-lipid A biosynthesis, Raetz pathway, LpxL-LpxM type (M00060)

[Related pathways]
* Pentose phosphate pathway; Amino sugar and nucleotide sugar metabolism
